Organism: Poseidonibacter parvus. Proteins placed by automatic annotation (unreviewed entries).

Other members. Genes: LPB137_12865 (A0A1P8KQ79)

Pathway: nitrate reduction (assimilation) (nitrogen metabolism) in Poseidonibacter parvus.
